Organism: Trametes pubescens. Proteins placed by automatic annotation (unreviewed entries).

Member: gluconokinase (EC 2.7.1.12). Genes: TRAPUB_8008 (A0A1M2W6Q8)
  D-gluconate + ATP = 6-phospho-D-gluconate + ADP + H(+) [RHEA:19433]

Pathway: D-gluconate degradation (carbohydrate acid metabolism) in Trametes pubescens.
